Fatty acid biosynthesis - Pseudalkalibacillus nanhaiensis
KEGG pathway pnh00061
Organism: Pseudalkalibacillus nanhaiensis (Prokaryotes > Bacteria > Bacilli > Pseudalkalibacillus)
Genes are placed on KEGG's reference pathway by orthology. The organism may not use every step.
Only part of this genome's gene assignments is listed here.
Class: Metabolism > Lipid metabolism

Fatty acid biosynthesis, elongation (module M00083, complete in this genome)
Step 1: Acetyl-[acyl-carrier protein] + Malonyl-[acyl-carrier protein] => Acetoacetyl-[acp]. Acetyl-[acyl-carrier protein] + Malonyl-[acyl-carrier protein] <=> Acetoacetyl-[acp] + CO2 + Acyl-carrier protein (R04355, EC 2.3.1.179). Catalysed by 3-oxoacyl-[acyl-carrier-protein] synthase II: fabF (V1497_06925).
Step 2: Acetoacetyl-[acp] <=> (3R)-3-Hydroxybutanoyl-[acyl-carrier protein]. Reaction R04533.
Step 3: (3R)-3-Hydroxybutanoyl-[acyl-carrier protein] <=> But-2-enoyl-[acyl-carrier protein]. Reaction R04428.
Step 4: But-2-enoyl-[acyl-carrier protein] <=> Butyryl-[acp]. Butyryl-[acp] + NAD+ <=> But-2-enoyl-[acyl-carrier protein] + NADH + H+ (R04429, EC 1.3.1.9). Catalysed by enoyl-[acyl-carrier protein] reductase I: fabI (V1497_05700), fabI (V1497_07135). Alternatively: Butyryl-[acp] + NADP+ <=> But-2-enoyl-[acyl-carrier protein] + NADPH + H+ (R04430, EC 1.3.1.10). Catalysed by enoyl-[acyl-carrier protein] reductase I: fabI.
Step 5: Butyryl-[acp] + Malonyl-[acyl-carrier protein] => 3-Oxohexanoyl-[acp]. Butyryl-[acp] + Malonyl-[acyl-carrier protein] <=> 3-Oxohexanoyl-[acp] + CO2 + Acyl-carrier protein (R04952, EC 2.3.1.179). Catalysed by 3-oxoacyl-[acyl-carrier-protein] synthase II: fabF.
Step 6: 3-Oxohexanoyl-[acp] <=> (3R)-3-Hydroxyhexanoyl-[acyl-carrier protein]. Reaction R04953.
Step 7: (3R)-3-Hydroxyhexanoyl-[acyl-carrier protein] <=> trans-Hex-2-enoyl-[acp]. Reaction R04954.
Step 8: trans-Hex-2-enoyl-[acp] <=> Hexanoyl-[acp]. Hexanoyl-[acp] + NAD+ <=> trans-Hex-2-enoyl-[acp] + NADH + H+ (R04955, EC 1.3.1.9). Catalysed by enoyl-[acyl-carrier protein] reductase I: fabI. Alternatively: Hexanoyl-[acp] + NADP+ <=> trans-Hex-2-enoyl-[acp] + NADPH + H+ (R04956, EC 1.3.1.10). Catalysed by enoyl-[acyl-carrier protein] reductase I: fabI.
Step 9: Hexanoyl-[acp] + Malonyl-[acyl-carrier protein] => 3-Oxooctanoyl-[acp]. Hexanoyl-[acp] + Malonyl-[acyl-carrier protein] <=> 3-Oxooctanoyl-[acp] + CO2 + Acyl-carrier protein (R04957, EC 2.3.1.179). Catalysed by 3-oxoacyl-[acyl-carrier-protein] synthase II: fabF.
Step 10: 3-Oxooctanoyl-[acp] <=> (3R)-3-Hydroxyoctanoyl-[acyl-carrier protein]. Reaction R04536.
Step 11: (3R)-3-Hydroxyoctanoyl-[acyl-carrier protein] <=> trans-Oct-2-enoyl-[acp]. Reaction R04537.
Step 12: trans-Oct-2-enoyl-[acp] <=> Octanoyl-[acp]. Octanoyl-[acp] + NAD+ <=> trans-Oct-2-enoyl-[acp] + NADH + H+ (R04958, EC 1.3.1.9). Catalysed by enoyl-[acyl-carrier protein] reductase I: fabI. Alternatively: Octanoyl-[acp] + NADP+ <=> trans-Oct-2-enoyl-[acp] + NADPH + H+ (R04959, EC 1.3.1.10). Catalysed by enoyl-[acyl-carrier protein] reductase I: fabI.
Step 13: Octanoyl-[acp] + Malonyl-[acyl-carrier protein] => 3-Oxodecanoyl-[acp]. Octanoyl-[acp] + Malonyl-[acyl-carrier protein] <=> 3-Oxodecanoyl-[acp] + CO2 + Acyl-carrier protein (R04960, EC 2.3.1.179). Catalysed by 3-oxoacyl-[acyl-carrier-protein] synthase II: fabF.
Step 14: 3-Oxodecanoyl-[acp] <=> (3R)-3-Hydroxydecanoyl-[acyl-carrier protein]. Reaction R04534.
Step 15: (3R)-3-Hydroxydecanoyl-[acyl-carrier protein] <=> trans-Dec-2-enoyl-[acp]. Reaction R04535.
Step 16: trans-Dec-2-enoyl-[acp] <=> Decanoyl-[acp]. Decanoyl-[acp] + NAD+ <=> trans-Dec-2-enoyl-[acp] + NADH + H+ (R04961, EC 1.3.1.9). Catalysed by enoyl-[acyl-carrier protein] reductase I: fabI. Alternatively: Decanoyl-[acp] + NADP+ <=> trans-Dec-2-enoyl-[acp] + NADPH + H+ (R04962, EC 1.3.1.10). Catalysed by enoyl-[acyl-carrier protein] reductase I: fabI.
Step 17: Decanoyl-[acp] + Malonyl-[acyl-carrier protein] => 3-Oxododecanoyl-[acp]. Decanoyl-[acp] + Malonyl-[acyl-carrier protein] <=> 3-Oxododecanoyl-[acp] + CO2 + Acyl-carrier protein (R04963, EC 2.3.1.179). Catalysed by 3-oxoacyl-[acyl-carrier-protein] synthase II: fabF.
Step 18: 3-Oxododecanoyl-[acp] <=> (3R)-3-Hydroxydodecanoyl-[acyl-carrier protein]. Reaction R04964.
Step 19: (3R)-3-Hydroxydodecanoyl-[acyl-carrier protein] <=> trans-Dodec-2-enoyl-[acp]. Reaction R04965.
Step 20: trans-Dodec-2-enoyl-[acp] <=> Dodecanoyl-[acyl-carrier protein]. Dodecanoyl-[acyl-carrier protein] + NAD+ <=> trans-Dodec-2-enoyl-[acp] + NADH + H+ (R04724, EC 1.3.1.9). Catalysed by enoyl-[acyl-carrier protein] reductase I: fabI. Alternatively: Dodecanoyl-[acyl-carrier protein] + NADP+ <=> trans-Dodec-2-enoyl-[acp] + NADPH + H+ (R04725, EC 1.3.1.10). Catalysed by enoyl-[acyl-carrier protein] reductase I: fabI.
Step 21: Dodecanoyl-[acyl-carrier protein] + Malonyl-[acyl-carrier protein] => 3-Oxotetradecanoyl-[acp]. Dodecanoyl-[acyl-carrier protein] + Malonyl-[acyl-carrier protein] <=> 3-Oxotetradecanoyl-[acp] + CO2 + Acyl-carrier protein (R04726, EC 2.3.1.179). Catalysed by 3-oxoacyl-[acyl-carrier-protein] synthase II: fabF.
Step 22: 3-Oxotetradecanoyl-[acp] <=> (3R)-3-Hydroxytetradecanoyl-[acyl-carrier protein]. Reaction R04566.
Step 23: (3R)-3-Hydroxytetradecanoyl-[acyl-carrier protein] <=> trans-Tetradec-2-enoyl-[acp]. Reaction R04568.
Step 24: trans-Tetradec-2-enoyl-[acp] <=> Tetradecanoyl-[acp]. Tetradecanoyl-[acp] + NAD+ <=> trans-Tetradec-2-enoyl-[acp] + NADH + H+ (R04966, EC 1.3.1.9). Catalysed by enoyl-[acyl-carrier protein] reductase I: fabI. Alternatively: Tetradecanoyl-[acp] + NADP+ <=> trans-Tetradec-2-enoyl-[acp] + NADPH + H+ (R04967, EC 1.3.1.10). Catalysed by enoyl-[acyl-carrier protein] reductase I: fabI.
Step 25: Tetradecanoyl-[acp] + Malonyl-[acyl-carrier protein] => 3-Oxohexadecanoyl-[acp]. Tetradecanoyl-[acp] + Malonyl-[acyl-carrier protein] <=> 3-Oxohexadecanoyl-[acp] + CO2 + Acyl-carrier protein (R04968, EC 2.3.1.179). Catalysed by 3-oxoacyl-[acyl-carrier-protein] synthase II: fabF.
Step 26: 3-Oxohexadecanoyl-[acp] <=> (3R)-3-Hydroxypalmitoyl-[acyl-carrier protein]. Reaction R04543.
Step 27: (3R)-3-Hydroxypalmitoyl-[acyl-carrier protein] <=> trans-Hexadec-2-enoyl-[acp]. Reaction R04544.
Step 28: trans-Hexadec-2-enoyl-[acp] <=> Hexadecanoyl-[acp]. Hexadecanoyl-[acp] + NAD+ <=> trans-Hexadec-2-enoyl-[acp] + NADH + H+ (R04969, EC 1.3.1.9). Catalysed by enoyl-[acyl-carrier protein] reductase I: fabI. Alternatively: Hexadecanoyl-[acp] + NADP+ <=> trans-Hexadec-2-enoyl-[acp] + NADPH + H+ (R04970, EC 1.3.1.10). Catalysed by enoyl-[acyl-carrier protein] reductase I: fabI.

Further reactions
  Acetyl-CoA <=> Malonyl-CoA. ATP + Acetyl-CoA + HCO3- <=> ADP + Orthophosphate + Malonyl-CoA (R00742, EC 6.4.1.2). Catalysed by acetyl-CoA carboxylase carboxyl transferase subunit beta: accD (V1497_13905); acetyl-CoA carboxylase biotin carboxyl carrier protein: accB (V1497_11750).
  Acyl-[acyl-carrier protein] + Malonyl-[acyl-carrier protein] => 3-Oxoacyl-[acyl-carrier protein]. Acyl-[acyl-carrier protein] + Malonyl-[acyl-carrier protein] <=> 3-Oxoacyl-[acyl-carrier protein] + CO2 + Acyl-carrier protein (R02768, EC 2.3.1.179). Catalysed by 3-oxoacyl-[acyl-carrier-protein] synthase II: fabF.
  trans-2,3-Dehydroacyl-[acyl-carrier protein] <=> Acyl-[acyl-carrier protein]. Acyl-[acyl-carrier protein] + NAD+ <=> trans-2,3-Dehydroacyl-[acyl-carrier protein] + NADH + H+ (R01403, EC 1.3.1.9). Catalysed by enoyl-[acyl-carrier protein] reductase I: fabI.
  trans-2,3-Dehydroacyl-[acyl-carrier protein] <=> Acyl-[acyl-carrier protein]. Acyl-[acyl-carrier protein] + NADP+ <=> trans-2,3-Dehydroacyl-[acyl-carrier protein] + NADPH + H+ (R01404, EC 1.3.1.10). Catalysed by enoyl-[acyl-carrier protein] reductase I: fabI.
  Hexadecanoyl-[acp] + Malonyl-[acyl-carrier protein] => 3-Oxostearoyl-[acp]. Hexadecanoyl-[acp] + Malonyl-[acyl-carrier protein] <=> 3-Oxostearoyl-[acp] + Acyl-carrier protein + CO2 (R07762, EC 2.3.1.179). Catalysed by 3-oxoacyl-[acyl-carrier-protein] synthase II: fabF.
  (2E)-Octadecenoyl-[acp] <=> Octadecanoyl-[acyl-carrier protein]. (2E)-Octadecenoyl-[acp] + NADH + H+ <=> Octadecanoyl-[acyl-carrier protein] + NAD+ (R07765, EC 1.3.1.9). Catalysed by enoyl-[acyl-carrier protein] reductase I: fabI.

Modules complete in this genome
  Fatty acid biosynthesis, elongation (M00083)
